Azathioprine ADME

Organism: Drosophila melanogaster
Source: Reactome R-DME-9748787; GO: xenobiotic metabolic process (GO:0006805)

Inferred computationally, by protein orthology, from the curated human pathway; names of forms and residue numbers follow that pathway's proteins.

Parent pathway: Drug ADME

PMID: 33584261, 27239106, 15354273, 8949645

Steps, following the curated links (steps without a link are placed after those that make their inputs):

Step 1. 6TIMP--IMPDH-->6TXMP
Inputs: NAD + H2O + 6TIMP
Outputs: NADH + 6TXMP + H+
Location: cytosol
Catalysed by: IMPDH1 tetramer, IMP dehydrogenase activity (EC 1.1.1.205)
Where:
  6TIMP = 6-thioinosine-5'-monophosphate(2-)
  6TXMP = 6-Thioxanthine 5'-monophosphate(2-)
  IMPDH1 tetramer = complex of 4 IMPDH1 (ras)
PMID: 942489
Leads to: step 2

Step 2. 6TXMP--GMPS-->6TGMP
Inputs: ATP + H2O + 6TXMP + L-Gln
Outputs: 6TGMP + AMP + L-Glu + 2 H+ + PPi
Location: cytosol
Catalysed by: GMPS dimer, GMP synthase (glutamine-hydrolyzing) activity (EC 6.3.5.2)
Where:
  L-Gln = L-glutamine zwitterion
  6TGMP = 6-Thioguanosine monophosphate(2-)
  L-Glu = L-glutamate(1-)
  GMPS dimer = complex of 2 GMPS (bur)
PMID: 23816837
Leads to: step 6, step 3

Step 3. 6TGMP--MPK-->6TGDP
Inputs: ATP + 6TGMP
Outputs: 6TGDP + ADP
Location: cytosol
Catalysed by: oya (CG11811), GMP kinase activity (EC 2.7.4.8)
Where:
  6TGDP = 6-Thioguanosine diphosphate(3-)
PMID: 197968, 211390, 17277075
Leads to: step 4

Step 4. 6TGDP--NME1:2-->6TGTP
Inputs: ATP + 6TGDP
Outputs: 6TGTP + ADP
Location: cytosol
Catalysed by: nucleoside diphosphate kinase 1A:5B heterohexamer, nucleoside diphosphate kinase activity (EC 2.7.4.6)
Where:
  6TGTP = 6 thioguanosine triphosphate(4-)
  nucleoside diphosphate kinase 1A:5B heterohexamer = complex of 6 NME1 (awd)
PMID: 20216118
Leads to: step 5

Step 5. p-VAV1,2,3 exchange 6TGTP for GDP on RAC1
Inputs: 6TGTP [cytosol] + RAC1:GDP [plasma membrane]
Outputs: RAC1:GDP [plasma membrane] + GDP [cytosol]
Catalysed by: phospho-Vav(1-845) {O4'-phospho-L-tyrosine at 174} [cytosol], guanyl-nucleotide exchange factor activity
Where:
  RAC1:GDP = complex of RAC1, GDP
PMID: 12697733, 15850391, 23096567, 9099726

Step 6. ABCC4 transports TPMP substrates from cytosol to extracellular region
Inputs: ATP [cytosol] + ABCC4 TPMP substrates [cytosol] + H2O [cytosol]
Outputs: ADP [cytosol] + Pi [cytosol] + ABCC4 TPMP substrates [extracellular region]
Catalysed by: Homologues of ABCC4 [plasma membrane], ATPase-coupled transmembrane transporter activity (EC 7.2.2)
Where:
  ABCC4 TPMP substrates = any of 6MeTIMP, 6TGMP, 6TIMP
  6MeTIMP = methylthioinosine monophosphate [PubChem Compound:3037883]
  Homologues of ABCC4 = any of Mrp5(1-1325), ABCC4 (l(2)03659), ABCC4 (CG9270), ABCC4 (CG31793), rdog(1-1325), ABCC4 (CG11898), Mrp4(1-1325), ABCC4 (CG31792), ABCC4 (CG7627), ABCC4 (CG10505)
PMID: 17996297, 15747503, 12435799

Step 7. SLC28A2,3 cotransport 6MP and Na+ from extracellular region to cytosol
Inputs: 6MP [extracellular region] + Na+ [extracellular region]
Outputs: 6MP [cytosol] + Na+ [cytosol]
Catalysed by: SLC28A2,3 [plasma membrane], nucleoside:sodium symporter activity
Where:
  6MP = mercaptopurine [Guide to Pharmacology:7226]
  SLC28A2,3 = any of Homologues of SLC28A2, CNT2(1-691)
  Homologues of SLC28A2 = any of CNT1(1-658), CNT2(1-658)
PMID: 17996297, 21723252, 16530731

Step 8. SLC29A1,2 transport 6MP from extracellular region to cytosol
Inputs: 6MP [extracellular region]
Outputs: 6MP [cytosol]
Catalysed by: Ent1(2-456) [plasma membrane], nucleoside transmembrane transporter activity
PMID: 17996297, 21723252, 16530731

Step 9. 6MP--XDH-->6TU
Inputs: 6MP + 2 NAD + 2 H2O
Outputs: 6TU + 2 NADH + 2 H+
Location: cytosol
Catalysed by: XDH dimer, xanthine oxidase activity (EC 1.17.3.2)
Where:
  6TU = 6-Thiourate
  XDH dimer = complex of 2 XDH (ry), 2 Iron Sulfur Cluster, FAD(3-), MPT
  MPT = molybdopterin
PMID: 8670112, 24824603, 17301077, 33929082

Step 10. 6TdGMP--MPK-->6TdGDP
Inputs: 6TdGMP + ATP
Outputs: ADP + 6TdGDP
Location: cytosol
Catalysed by: oya (CG11811), GMP kinase activity (EC 2.7.4.8)
Where:
  6TdGMP = 6 thiodeoxyguanosine monophosphate (2-)
  6TdGDP = 6 thiodeoxyguanosine diphosphate (3-)
PMID: 197968, 211390, 17277075
Leads to: step 11

Step 11. 6TdGDP--DPK-->6TdGTP
Inputs: ATP + 6TdGDP
Outputs: 6TdGTP + ADP
Location: cytosol
Catalysed by: nucleoside diphosphate kinase 1A:5B heterohexamer, nucleoside diphosphate kinase activity (EC 2.7.4.6)
Where:
  6TdGTP = 6-thiodeoxyguanosine triphosphate (4-)
PMID: 20216118

Participating genes (20): CG10505, CG11811, CG11898, CG31792, CG31793, CG7627, CG9270, CNT1, CNT2, Ent1, Mrp4, Mrp5, Rac1, Vav, awd, bur, l(2)03659, ras, rdog, ry